Organism: Aegilops tauschii
Source: MapMan bin assignment (PLAZA 5.0)

Genes assigned to this bin (92):
AET7Gv21337100, AET4Gv20276900, AET7Gv21281800, AET2Gv20720300, AET3Gv20048600, AET3Gv20317400, AET7Gv21328100, AET1Gv20499400, AET1Gv20029700, AET5Gv20634800, AET7Gv20527900, AET7Gv21155800, AET2Gv21005100, AET7Gv21337000, AET7Gv20830400, AET2Gv21101000, AET7Gv20829900, AET5Gv20992500, AET7Gv21337500, AET3Gv20317100, AET7Gv20384400, AET3Gv20103200, AET5Gv21090800, AET7Gv20829400, AET1Gv20746400,
AET0Gv20037600, AET2Gv20720200, AET6Gv20965200, AET5Gv20584400, AET6Gv20130100, AET7Gv20394400, AET1Gv20565600, AET5Gv20823300, AET2Gv20708700, AET3Gv21142000, AET6Gv20250900, AET7Gv21337700, AET2Gv21052100, AET7Gv20485400, AET6Gv20870500, AET7Gv20667500, AET3Gv20692500, AET7Gv21336900, AET7Gv20828900, AET7Gv21355100, AET5Gv20486500, AET3Gv20917500, AET7Gv21337600, AET4Gv20501000, AET7Gv20829300,
AET6Gv20762200, AET5Gv21017700, AET4Gv20751800, AET6Gv20777300, AET4Gv20751600, AET1Gv21048000, AET7Gv21294800, AET5Gv20180100, AET5Gv20917200, AET3Gv20316700, AET7Gv20622500, AET6Gv20301900, AET1Gv20517900, AET4Gv20515000, AET6Gv20508900, AET3Gv20317500, AET7Gv20917800, AET1Gv20523900, AET7Gv21034300, AET7Gv20486600, AET5Gv20350300, AET5Gv20770300, AET3Gv20048700, AET3Gv20316300, AET3Gv20788800,
AET5Gv20094300, AET5Gv20585000, AET2Gv20676900, AET7Gv20458700, AET4Gv20205400, AET7Gv20830600, AET1Gv20313500, AET5Gv21188400, AET7Gv21337300, AET6Gv20965000, AET1Gv20566200, AET2Gv20990700, AET6Gv20321000, AET4Gv20730700, AET3Gv21020600, AET6Gv20675800, AET6Gv20661900

MapMan bin: Protein homeostasis > ubiquitin-proteasome system > ubiquitin-fold protein conjugation > ubiquitin conjugation (ubiquitylation) > ubiquitin-ligase E3 activities > RING-domain E3 ligase activities > RING-H2-class ligase activities > ATL-subclass ligase
Identifier: 19.2.2.1.4.3.3.1
Parent bin: Protein homeostasis > ubiquitin-proteasome system > ubiquitin-fold protein conjugation > ubiquitin conjugation (ubiquitylation) > ubiquitin-ligase E3 activities > RING-domain E3 ligase activities > RING-H2-class ligase activities
